Organism: Kribbella kalugense. Proteins placed by automatic annotation (unreviewed entries).

Sub-pathway: CoA from (R)-pantothenate
Step 1 of 5: pantothenate kinase (EC 2.7.1.33). Genes: coaA (EV650_3578, A0A4R7ZH48), coaX (EV650_4004, A0A4R7ZIA1)
  (R)-pantothenate + ATP = (R)-4'-phosphopantothenate + ADP + H(+) [RHEA:16373]
Step 3 of 5: phosphopantothenoylcysteine decarboxylase (EC 4.1.1.36); phosphopantothenate--cysteine ligase (CTP) (EC 6.3.2.5). Genes: coaBC (EV650_0423, A0A4R7ZVB8)
  N-[(R)-4-phosphopantothenoyl]-L-cysteine + H(+) = (R)-4'-phosphopantetheine + CO2 [RHEA:16793]
  (R)-4'-phosphopantothenate + L-cysteine + CTP = N-[(R)-4-phosphopantothenoyl]-L-cysteine + CMP + diphosphate + H(+) [RHEA:19397]
Step 4 of 5: pantetheine-phosphate adenylyltransferase (EC 2.7.7.3). Genes: coaD (EV650_7970, A0A4R7ZH90)
  (R)-4'-phosphopantetheine + ATP + H(+) = 3'-dephospho-CoA + diphosphate [RHEA:19801]
Step 5 of 5: dephospho-CoA kinase (EC 2.7.1.24). Genes: coaE (EV650_1911, A0A4R8A0J5)
  3'-dephospho-CoA + ATP = ADP + CoA + H(+) [RHEA:18245]

Pathway: coenzyme A biosynthesis (cofactor biosynthesis) in Kribbella kalugense.
